Carbohydrate metabolism > trehalose metabolism
Avicennia marina, MapMan bin assignment (PLAZA 5.0)

Identifier: 3.3
Parent bin: Carbohydrate metabolism
Child terms with annotated genes: Carbohydrate metabolism > trehalose metabolism > trehalose-6-phosphate synthase (4); Carbohydrate metabolism > trehalose metabolism > trehalose-6-phosphate phosphatase (9); Carbohydrate metabolism > trehalose metabolism > trehalase (2)

Carbohydrate metabolism > trehalose metabolism > trehalose-6-phosphate synthase (4):
MSTRG.14255, MSTRG.6693, MSTRG.7449, MSTRG.14985

Carbohydrate metabolism > trehalose metabolism > trehalose-6-phosphate phosphatase (9):
- MSTRG.8676
- MSTRG.22143
- MSTRG.3791
- MSTRG.27189
- MSTRG.2561
- MSTRG.24468
- MSTRG.23334
- MSTRG.24968
- MSTRG.8819

Carbohydrate metabolism > trehalose metabolism > trehalase (2):
- MSTRG.24857
- MSTRG.24856
